# Lysine biosynthesis - Pyrobaculum arsenaticum
KEGG pathway pas00300
Organism: Pyrobaculum arsenaticum (Prokaryotes > Archaea > Thermoproteota > Pyrobaculum)
Genes are placed on KEGG's reference pathway by orthology. The organism may not use every step.
Class: Metabolism > Amino acid metabolism

Lysine biosynthesis, mediated by LysW, 2-aminoadipate => lysine (module M00031, complete in this genome):
Step 1: L-2-Aminoadipate => LysW-gamma-L-alpha-aminoadipate. L-2-Aminoadipate + alpha-Aminoadipate carrier protein LysW + ATP <=> LysW-gamma-L-alpha-aminoadipate + ADP + Orthophosphate (R09775, EC 6.3.2.43). Catalysed by [lysine-biosynthesis-protein LysW]---L-2-aminoadipate ligase: Pars_0291.
Step 2: LysW-gamma-L-alpha-aminoadipate => LysW-gamma-L-alpha-aminoadipyl 6-phosphate. LysW-gamma-L-alpha-aminoadipate + ATP <=> LysW-gamma-L-alpha-aminoadipyl 6-phosphate + ADP (R09776, EC 2.7.2.17). Catalysed by [amino group carrier protein]-L-2-aminoadipate/L-glutamate 6-kinase: Pars_0967.
Step 3: LysW-gamma-L-alpha-aminoadipyl 6-phosphate => LysW-gamma-L-alpha-aminoadipate 6-semialdehyde. LysW-gamma-L-alpha-aminoadipyl 6-phosphate + NADPH + H+ <=> LysW-gamma-L-alpha-aminoadipate 6-semialdehyde + NADP+ + Orthophosphate (R09777, EC 1.2.1.103). Catalysed by [amino group carrier protein]-6-phospho-L-2-aminoadipate/5-phospho-L-glutamate reductase: Pars_0966.
Step 4: LysW-gamma-L-alpha-aminoadipate 6-semialdehyde => LysW-gamma-L-lysine. LysW-gamma-L-alpha-aminoadipate 6-semialdehyde + L-Glutamate <=> LysW-gamma-L-lysine + 2-Oxoglutarate (R09778, EC 2.6.1.118). Catalysed by [amino-group carrier protein]-gamma-(L-lysyl/L-ornithyl)-L-glutamate aminotransferase: Pars_1404.
Step 5: LysW-gamma-L-lysine => L-Lysine. LysW-gamma-L-lysine + H2O <=> L-Lysine + alpha-Aminoadipate carrier protein LysW (R09779, EC 3.5.1.130). Catalysed by [amino group carrier protein]-lysine/ornithine hydrolase: Pars_0867.

Further reactions:
  2-Oxoadipate <=> L-2-Aminoadipate. L-2-Aminoadipate + 2-Oxoglutarate <=> 2-Oxoadipate + L-Glutamate (R01939, EC 2.6.1.39). Catalysed by 2-aminoadipate transaminase: Pars_0147, Pars_1532.
  L-Aspartate => 4-Phospho-L-aspartate. ATP + L-Aspartate <=> ADP + 4-Phospho-L-aspartate (R00480, EC 2.7.2.4). Catalysed by aspartate kinase: Pars_0958.
  4-Phospho-L-aspartate => L-Aspartate 4-semialdehyde. L-Aspartate 4-semialdehyde + Orthophosphate + NADP+ <=> 4-Phospho-L-aspartate + NADPH + H+ (R02291, EC 1.2.1.11). Catalysed by aspartate-semialdehyde dehydrogenase: Pars_0957.
  L-Aspartate 4-semialdehyde => (2S,4S)-4-Hydroxy-2,3,4,5-tetrahydrodipicolinate. L-Aspartate 4-semialdehyde + Pyruvate <=> (2S,4S)-4-Hydroxy-2,3,4,5-tetrahydrodipicolinate + H2O (R10147, EC 4.3.3.7). Catalysed by 4-hydroxy-tetrahydrodipicolinate synthase: Pars_0992.
  N-Succinyl-LL-2,6-diaminoheptanedioate => LL-2,6-Diaminoheptanedioate. N-Succinyl-LL-2,6-diaminoheptanedioate + H2O <=> Succinate + LL-2,6-Diaminoheptanedioate (R02734, EC 3.5.1.18). Catalysed by succinyl-diaminopimelate desuccinylase: Pars_1546.
  L-Homoserine <=> L-Aspartate 4-semialdehyde. L-Homoserine + NAD+ <=> L-Aspartate 4-semialdehyde + NADH + H+ (R01773, EC 1.1.1.3). Catalysed by homoserine dehydrogenase: Pars_0949.
  L-Homoserine <=> L-Aspartate 4-semialdehyde. L-Homoserine + NADP+ <=> L-Aspartate 4-semialdehyde + NADPH + H+ (R01775, EC 1.1.1.3). Catalysed by homoserine dehydrogenase: Pars_0949.

Other genes on the map:
  Pars_0968: putative lysine biosynthesis protein [K05826]

Modules complete in this genome:
  Lysine biosynthesis, mediated by LysW, 2-aminoadipate => lysine (M00031)
